UMP biosynthesis via salvage pathway in Xanthomarina spongicola

Class: Pyrimidine metabolism. Proteins placed by automatic annotation (unreviewed entries).

Sub-pathway: UMP from uridine
Step 1 of 1: uridine/cytidine kinase (EC 2.7.1.48). Genes: LX78_02834 (A0A316DKR7)
  uridine + ATP = UMP + ADP + H(+) [RHEA:16825]
  cytidine + ATP = CMP + ADP + H(+) [RHEA:24674]
